Organism: Helianthus annuus
Source: MapMan bin assignment (PLAZA 5.0)

Genes assigned to this bin (1):
- HanXRQChr14g0438101

MapMan bin: Cell cycle organisation > DNA replication > elongation > DNA polymerase epsilon complex > non-catalytic component Dpb4
Identifier: 13.2.3.3.3
Parent bin: Cell cycle organisation > DNA replication > elongation > DNA polymerase epsilon complex
